Riboflavin biosynthesis in Rubellimicrobium roseum

Class: Cofactor biosynthesis. Proteins placed by automatic annotation (unreviewed entries).

Sub-pathway: 2-hydroxy-3-oxobutyl phosphate from D-ribulose 5-phosphate
Step 1 of 1: 3,4-dihydroxy-2-butanone-4-phosphate synthase (EC 4.1.99.12). Genes: ribB (FHG71_11425, A0A5C4N9M1)
  D-ribulose 5-phosphate = (2S)-2-hydroxy-3-oxobutyl phosphate + formate + H(+) [RHEA:18457]

Sub-pathway: 5-amino-6-(D-ribitylamino)uracil from GTP
Step 1 of 4: GTP cyclohydrolase II (EC 3.5.4.25). Genes: ribA (FHG71_10285, A0A5C4ND19)
  GTP + 4 H2O = 2,5-diamino-6-hydroxy-4-(5-phosphoribosylamino)-pyrimidine + formate + 2 phosphate + 3 H(+) [RHEA:23704]
Step 2 of 4: diaminohydroxyphosphoribosylaminopyrimidine deaminase (EC 3.5.4.26); 5-amino-6-(5-phosphoribosylamino)uracil reductase (EC 1.1.1.193). Genes: ribD (FHG71_11400, A0A5C4NDZ2)
  2,5-diamino-6-hydroxy-4-(5-phosphoribosylamino)-pyrimidine + H2O + H(+) = 5-amino-6-(5-phospho-D-ribosylamino)uracil + NH4(+) [RHEA:21868]
  5-amino-6-(5-phospho-D-ribitylamino)uracil + NADP(+) = 5-amino-6-(5-phospho-D-ribosylamino)uracil + NADPH + H(+) [RHEA:17845]

Sub-pathway: riboflavin from 2-hydroxy-3-oxobutyl phosphate and 5-amino-6-(D-ribitylamino)uracil
Step 1 of 2: 6,7-dimethyl-8-ribityllumazine synthase (EC 2.5.1.78). Genes: ribH (FHG71_11420, A0A5C4NCE0)
  (2S)-2-hydroxy-3-oxobutyl phosphate + 5-amino-6-(D-ribitylamino)uracil = 6,7-dimethyl-8-(1-D-ribityl)lumazine + phosphate + 2 H2O + H(+) [RHEA:26152]
